A KEGG organism pathway
Organism: Rhizobiales bacterium NRL2 (Prokaryotes > Bacteria > Alphaproteobacteria > unclassified Rhizobiales)
Projected from a reference pathway through KEGG orthologs, so not all of it need apply to this organism.

[Reaction sequence 1]
1) D-Fructose 6-phosphate + D-Glyceraldehyde 3-phosphate <=> D-Erythrose 4-phosphate + D-Xylulose 5-phosphate (R01067, EC 2.2.1.1). Catalysed by transketolase: TEF_05675.
2) D-Erythrose 4-phosphate + D-Fructose 6-phosphate <=> Sedoheptulose 7-phosphate + D-Glyceraldehyde 3-phosphate. Sedoheptulose 7-phosphate + D-Glyceraldehyde 3-phosphate <=> D-Erythrose 4-phosphate + D-Fructose 6-phosphate (R08575, EC 2.2.1.2). Catalysed by transaldolase: TEF_21265.
3) Sedoheptulose 7-phosphate + D-Glyceraldehyde 3-phosphate <=> D-Ribose 5-phosphate + D-Xylulose 5-phosphate (R01641, EC 2.2.1.1). Catalysed by transketolase: TEF_05675.
4) D-Xylulose 5-phosphate <=> D-Ribulose 5-phosphate. D-Ribulose 5-phosphate <=> D-Xylulose 5-phosphate (R01529, EC 5.1.3.1). Catalysed by ribulose-phosphate 3-epimerase: TEF_07075.
5) D-Ribulose 5-phosphate <=> D-Ribose 5-phosphate. D-Ribose 5-phosphate <=> D-Ribulose 5-phosphate (R01056, EC 5.3.1.6). Catalysed by ribose 5-phosphate isomerase B: TEF_07735.

[Reaction sequence 2 (genes listed for only part of it)]
1) beta-D-Glucose 6-phosphate => D-Glucono-1,5-lactone 6-phosphate. Reaction R02736 or R10907. No gene is listed for this step.
2) D-Glucono-1,5-lactone 6-phosphate => 6-Phospho-D-gluconate. Reaction R02035. No gene is listed for this step.
3) 6-Phospho-D-gluconate => D-Ribulose 5-phosphate. Reaction R01528 or R10221. No gene is listed for this step.
4) D-Ribulose 5-phosphate <=> D-Xylulose 5-phosphate. Reaction R01529 (TEF_07075), as in step 4 of reaction sequence 1.
5) From the product of step 3: D-Ribulose 5-phosphate <=> D-Ribose 5-phosphate. Reaction R01056 (TEF_07735), as in step 5 of reaction sequence 1.
6) D-Ribose 5-phosphate + D-Xylulose 5-phosphate <=> Sedoheptulose 7-phosphate + D-Glyceraldehyde 3-phosphate. Reaction R01641 (TEF_05675), as in step 3 of reaction sequence 1.
7) Sedoheptulose 7-phosphate + D-Glyceraldehyde 3-phosphate <=> D-Erythrose 4-phosphate + D-Fructose 6-phosphate. Reaction R08575 (TEF_21265), as in step 2 of reaction sequence 1.
8) D-Erythrose 4-phosphate + D-Xylulose 5-phosphate <=> D-Fructose 6-phosphate + D-Glyceraldehyde 3-phosphate. Reaction R01067 (TEF_05675), as in step 1 of reaction sequence 1.
9) D-Fructose 6-phosphate <=> alpha-D-Glucose 6-phosphate. alpha-D-Glucose 6-phosphate <=> D-Fructose 6-phosphate (R13199, EC 5.3.1.9). Catalysed by glucose-6-phosphate isomerase: TEF_13685.
10) alpha-D-Glucose 6-phosphate <=> beta-D-Glucose 6-phosphate (R02739, EC 5.3.1.9). Catalysed by glucose-6-phosphate isomerase: TEF_13685.

[Further reactions]
- D-Fructose 1,6-bisphosphate <=> D-Glyceraldehyde 3-phosphate. D-Fructose 1,6-bisphosphate <=> Glycerone phosphate + D-Glyceraldehyde 3-phosphate (R01068, EC 4.1.2.13). Catalysed by fructose-bisphosphate aldolase, class I: TEF_05660.
- D-Ribose 5-phosphate <=> 5-Phospho-alpha-D-ribose 1-diphosphate. ATP + D-Ribose 5-phosphate <=> AMP + 5-Phospho-alpha-D-ribose 1-diphosphate (R01049, EC 2.7.6.1). Catalysed by ribose-phosphate pyrophosphokinase: TEF_06830, TEF_02875.
- D-Xylulose 5-phosphate => D-Glyceraldehyde 3-phosphate. D-Xylulose 5-phosphate + Orthophosphate <=> Acetyl phosphate + D-Glyceraldehyde 3-phosphate + H2O (R01621, EC 4.1.2.9). Catalysed by xylulose-5-phosphate/fructose-6-phosphate phosphoketolase: TEF_02870.
- D-Fructose 1,6-bisphosphate => D-Fructose 6-phosphate. D-Fructose 1,6-bisphosphate + H2O <=> D-Fructose 6-phosphate + Orthophosphate (R00762, EC 3.1.3.11). Catalysed by fructose-1,6-bisphosphatase II / sedoheptulose-1,7-bisphosphatase: TEF_12355.
- alpha-D-Glucose 6-phosphate <=> beta-D-Fructose 6-phosphate (R02740, EC 5.3.1.9). Catalysed by glucose-6-phosphate isomerase: TEF_13685.
- D-Glycerate => 2-Phospho-D-glycerate. D-Glycerate + ATP <=> 2-Phospho-D-glycerate + ADP (R08572, EC 2.7.1.165). Catalysed by glycerate 2-kinase: TEF_18155.
- D-Glucono-1,5-lactone => D-Gluconic acid. D-Glucono-1,5-lactone + H2O <=> D-Gluconic acid (R01519, EC 3.1.1.17). Catalysed by gluconolactonase: TEF_18810, TEF_17940.
- D-Ribose <=> D-Ribose 5-phosphate. ATP + D-Ribose <=> ADP + D-Ribose 5-phosphate (R01051, EC 2.7.1.15). Catalysed by ribokinase: TEF_03640.
- Deoxyribose <=> 2-Deoxy-D-ribose 5-phosphate. 2-Deoxy-D-ribose 5-phosphate + ADP <=> Deoxyribose + ATP (R02750, EC 2.7.1.15). Catalysed by ribokinase: TEF_03640.
- D-Ribose 1,5-bisphosphate => 5-Phospho-alpha-D-ribose 1-diphosphate. D-Ribose 1,5-bisphosphate + ATP <=> 5-Phospho-alpha-D-ribose 1-diphosphate + ADP (R06836, EC 2.7.4.23). Catalysed by ribose 1,5-bisphosphokinase: TEF_20450.

The pathway described above: Pentose phosphate pathway - Rhizobiales bacterium NRL2
KEGG pathway rbm00030
Class: Metabolism > Carbohydrate metabolism

[Modules complete in this genome]
- PRPP biosynthesis, ribose-5P => PRPP (M00005)
- Pentose phosphate pathway, non-oxidative phase, fructose-6P => ribose-5P (M00007)
